Organism: Amborella trichopoda
Source: MapMan bin assignment (PLAZA 5.0)

GDP-D-mannose (4):
ATR0559G104 ATR0559G321 ATR0759G055 ATR0730G110

GDP-L-fucose (4):
ATR0147G007, ATR0332G026, ATR0757G210, ATR0989G001

UDP-D-glucuronic acid (8):
ATR0064G109, ATR0582G061, ATR0582G178, ATR0681G379, ATR0705G085, ATR0705G213, ATR0827G043, ATR1001G002

UDP-D-galacturonic acid (5):
ATR0064G107, ATR0561G031, ATR0580G053, ATR0626G140, ATR0782G226

UDP-D-xylose (6):
ATR0759G127, ATR1098G026, ATR0706G237, ATR0820G068, ATR0559G048, ATR0759G028

Rhamnose (2):
ATR0757G144, ATR0580G148

UDP-L-arabinose (5):
ATR0165G062, ATR0609G066, ATR0827G076, ATR0561G141, ATR0626G149

UDP-D-glucose 4-epimerase (3):
ATR0757G007, ATR0598G224, ATR0598G090

UDP-N-acetylglucosamine (6):
ATR0165G021, ATR0605G169, ATR0618G201, ATR0763G183, ATR0829G014, ATR1096G033

MapMan bin: Carbohydrate metabolism > nucleotide sugar biosynthesis
Identifier: 3.13
Parent bin: Carbohydrate metabolism
Child terms with annotated genes: Carbohydrate metabolism > nucleotide sugar biosynthesis > GDP-D-mannose biosynthesis (4); Carbohydrate metabolism > nucleotide sugar biosynthesis > GDP-L-fucose biosynthesis (4); Carbohydrate metabolism > nucleotide sugar biosynthesis > UDP-D-glucuronic acid biosynthesis (8); Carbohydrate metabolism > nucleotide sugar biosynthesis > UDP-D-galacturonic acid biosynthesis (5); Carbohydrate metabolism > nucleotide sugar biosynthesis > UDP-D-xylose biosynthesis (6); Carbohydrate metabolism > nucleotide sugar biosynthesis > nucleotide rhamnose biosynthesis (2); Carbohydrate metabolism > nucleotide sugar biosynthesis > UDP-L-arabinose biosynthesis (5); Carbohydrate metabolism > nucleotide sugar biosynthesis > UDP-D-glucose 4-epimerase (3); Carbohydrate metabolism > nucleotide sugar biosynthesis > UDP-N-acetylglucosamine biosynthesis (6)
